L-methionine salvage from L-homocysteine in Chrysoparadoxa australica
Subsystem of phaeogem Chrysoparadoxa australica, a genome-scale metabolic model of Chrysoparadoxa australica. It holds 3 reactions and 10 genes.

1. Trimethylaminoacetate:L-homosysteine S-methyltransferase (2.1.1.5-RXN)
   L-homocysteine + glycine betaine → L-methionine + N,N-dimethylglycine  (cytosol)
   Genes: C_australica_Contig_794_3_1

2. 5-Methyltetrahydrofolate:L-homocysteine S-methyltransferase (HOMOCYSMETB12-RXN)
   a 5-methyltetrahydrofolate + L-homocysteine → L-methionine + a tetrahydrofolate  (cytosol)
   Genes: (C_australica_Contig_1565_3_1 and C_australica_Contig_5657_2_1 and C_australica_Contig_5638_1_1) or (C_australica_Contig_1565_3_1 and C_australica_Contig_5638_1_1) or (C_australica_Contig_2808_1_1)

3. Homocysteine Methyltransferase (MMUM-RXN)
   S-methyl-L-methionine + L-homocysteine → H+ + 2 L-methionine  (cytosol)
   Genes: (C_australica_Contig_440_1_1 and C_australica_Contig_1543_1_1) or (C_australica_Contig_794_3_1) or (C_australica_Contig_3317_1_1) or (C_australica_Contig_174_6_1) or (C_australica_Contig_174_6_1 and C_australica_Contig_3317_1_1) or (C_australica_Contig_6054_1_1)